# Secondary metabolism > betaines > glycinebetaine biosynthesis > betaine-aldehyde dehydrogenase

Organism: Triticum dicoccoides
Source: MapMan bin assignment (PLAZA 5.0)

Genes assigned to this bin (3):
- LOC119323872 (betaine aldehyde dehydrogenase 2-like)
- TRIDC2BG050390
- TRIDC6AG055360

Identifier: 9.3.1.2
Parent bin: Secondary metabolism > betaines > glycinebetaine biosynthesis
